A KEGG organism pathway
Organism: Dolichospermum heterosporum (Prokaryotes > Bacteria > Cyanobacteriota > Dolichospermum)
Derived from the reference map by orthology, which does not show that the pathway is active here.
Only part of this genome's gene assignments is listed here.

Genes:
* NG743_13720: ATP-binding protein [K13924; EC 2.1.1.80, 3.1.1.61]

The pathway described above: Bacterial chemotaxis - Dolichospermum heterosporum
KEGG pathway dht02030
Class: Cellular Processes > Cell motility
